Hydrogen sulfide biosynthesis in Phocaeicola dorei CL02T12C06

Class: Sulfur metabolism. Proteins placed by automatic annotation (unreviewed entries).

Sub-pathway: sulfite from sulfate
Step 1 of 3: sulfate adenylyltransferase (EC 2.7.7.4). Genes: cysD (HMPREF1064_04278, I8VMS5), cysN (HMPREF1064_04279, I9QE83)
  sulfate + ATP + H(+) = adenosine 5'-phosphosulfate + diphosphate [RHEA:18133]
Step 2 of 3: adenylyl-sulfate kinase (EC 2.7.1.25). Genes: cysC (HMPREF1064_04277, I9F431)
  adenosine 5'-phosphosulfate + ATP = 3'-phosphoadenylyl sulfate + ADP + H(+) [RHEA:24152]
